Organism: Homo sapiens

Components:
EREG (Proepiregulin, UniProt O14944)
LGALS3 (Galectin-3, UniProt P17931)

hu.MAP: huMAP3_01622.1
Evidence: machine learning method evidence used in automatic assertion (ECO:0008004)

Complex: Predicted complex EREG-LGALS3
Complex Portal accession: CPX-14178